Pathway: Tryptophan metabolism - Paenibacillus yonginensis
KEGG pathway pyg00380
Organism: Paenibacillus yonginensis (Prokaryotes > Bacteria > Bacilli > Paenibacillus)
Genes are placed on KEGG's reference pathway by orthology. The organism may not use every step.
Class: Metabolism > Amino acid metabolism

Reactions
3-Hydroxyanthranilate => Cinnavalininate. 2 3-Hydroxyanthranilate + 4 Oxygen <=> Cinnavalininate + 2 Superoxide + 2 Hydrogen peroxide + 2 H+ (R02670, EC 1.11.1.6). Catalysed by catalase: AWM70_19925, AWM70_20575.
Indole-3-acetaldehyde => Indole-3-acetate. Indole-3-acetaldehyde + NAD+ + H2O <=> Indole-3-acetate + NADH + H+ (R02678, EC 1.2.1.3). Catalysed by aldehyde dehydrogenase (NAD+): AWM70_02095.
2-Oxoadipate => Glutaryl-CoA. 2-Oxoadipate + CoA + NAD+ <=> Glutaryl-CoA + CO2 + NADH + H+ (R01933, EC 1.2.1.-). Catalysed by dihydrolipoyl dehydrogenase: AWM70_08495, AWM70_10165.
5-Hydroxyindoleacetaldehyde => 5-Hydroxyindoleacetate. 5-Hydroxyindoleacetaldehyde + NAD+ + H2O <=> 5-Hydroxyindoleacetate + H+ + NADH (R04903, EC 1.2.1.3). Catalysed by aldehyde dehydrogenase (NAD+): AWM70_02095.
